A KEGG organism pathway
Organism: Bos indicus (zebu cattle) (Eukaryotes > Animals > Mammals > Artiodactyla)
Projected from a reference pathway through KEGG orthologs, so not all of it need apply to this organism.

Interactions and regulation (reference wiring, genes placed by orthology)
* EGFR activates SHC1.
* SHC1 activates SOS2/SOS1.
* SOS2/SOS1 activates KRAS.
* KRAS activates BRAF.
* BRAF binds YWHAQ/YWHAB/YWHAZ.
* BRAF phosphorylates MAP2K1.
* MAP2K1 phosphorylates MAPK1/MAPK3.
* MAPK1/MAPK3 inhibits CIC, TLE6 group (TLE6, TLE4, TLE1, TLE3, TLE7) and ETV6 by phosphorylation.
* MAPK1/MAPK3 phosphorylates ETS1.
* ETS1 induces expression of PROX1.
* TLE6 group represses expression of NR2E1.
* CIC represses expression of NR2E1.
* ETV6 represses expression of PROX1.
* RASA1 inhibits KRAS.
* PTPN11/109570168 [PTPN11] activates GRB2.
* GRB2 activates SOS2/SOS1.
* SPRY2 inhibits GRB2.
* SPRY2 activates RASA3.
* RASA3 inhibits KRAS.
* PPP2CB/PPP2CA dephosphorylates KSR2 and BRAF.
* KSR2 binds YWHAQ/YWHAB/YWHAZ.
* IPO7 activates MAPK1/MAPK3.
* XPO1 inhibits ETV6.
* SIAH1/109555039 [SIAH1]/109559268 [SIAH1] binds TBL1X/TBL1XR1.
* SIAH1/109555039 [SIAH1]/109559268 [SIAH1] activates UBE2D1 group (UBE2D1, UBE2D3, UBE2D2, 109576184 [UBE2D]).
* FRK phosphorylates DOK2.
* SRC phosphorylates DOK2.
* TEC phosphorylates DOK2.
* RREB1 inhibits JUN.
* JUN induces expression of BMP4 and PFN2 group (PFN2, PFN3, PFN4, PFN1, 109555128 [PFN]).
* RAC1 activates TNIK and MAP3K9.
* TNIK phosphorylates MAP3K9 and MAP3K7.
* TNIK binds TRAF6.
* TRAF6 binds MAP3K7.
* MAP3K7 phosphorylates MAP2K7 and MAP2K4.
* MAP2K4 phosphorylates MAPK8/MAPK10/MAPK9.
* MAPK8/MAPK10/MAPK9 phosphorylates JUN.
* MAPK8/MAPK10/MAPK9 inhibits ETV6 by phosphorylation.
* ETV6 represses expression of BMP4 and PFN2 group.
* MAP2K7 phosphorylates MAPK8/MAPK10/MAPK9.
* MAP3K9 phosphorylates MAP2K7.
* PPM1B inhibits MAP3K9 and MAP3K7 by dephosphorylation.
* STRN/STRN4/STRN3 binds MAPK8/MAPK10/MAPK9, MAP2K7 and JUN.
* CYLD activates TRAF6.
* TAB2 binds TRAF6 and MAP3K7.
* MAP3K4 phosphorylates MAP2K3.
* MAP2K3 phosphorylates MAPK14/MAPK13.
* MAPK14/MAPK13 phosphorylates ATF2 and MEF2A.
* MAPK14/MAPK13 indirectly induces expression of TBX2.
* ATF2 induces expression of DUOX1/DUOX2.
* MEF2A induces expression of SOD2.
* MAP3K5 phosphorylates MAP2K3.
* MAP3K7 phosphorylates MAP2K3.
* MAP3K9 phosphorylates MAP2K3.
* BMP4 activates BMPR1B.
* BMPR1B acts indirectly on MAPK14/MAPK13.

Genes
* ETS1 (109554352): protein C-ets-1 isoform X1 [K02678]
* SOS2 (109564346): son of sevenless homolog 2 [K03099]
* SOS1 (109566002): son of sevenless homolog 1 isoform X1 [K03099]
* TRAF6 (109565970): LOW QUALITY PROTEIN: TNF receptor-associated factor 6-like [K03175; EC 2.3.2.27]
* ETV6 (109558568): transcription factor ETV6 [K03211]
* RASA1 (109562314): ras GTPase-activating protein 1 isoform X1 [K04352]
* EGFR (109576048): epidermal growth factor receptor [K04361; EC 2.7.10.1]
* GRB2 (109574040): growth factor receptor-bound protein 2 [K04364]
* BRAF (109557698): serine/threonine-protein kinase B-raf isoform X1 [K04365; EC 2.7.11.1]
* MAP2K1 (109564697): dual specificity mitogen-activated protein kinase kinase 1 isoform X1 [K04368; EC 2.7.12.2]
* MAPK1 (109570973): mitogen-activated protein kinase 1 [K04371; EC 2.7.11.24]
* MAPK3 (109578667): mitogen-activated protein kinase 3 [K04371; EC 2.7.11.24]
* PPP2CB (109553505): serine/threonine-protein phosphatase 2A catalytic subunit beta isoform [K04382; EC 3.1.3.16]
* PPP2CA (109562017): serine/threonine-protein phosphatase 2A catalytic subunit alpha isoform [K04382; EC 3.1.3.16]
* RAC1 (109578192): ras-related C3 botulinum toxin substrate 1 [K04392]
* TAB2 (109564026): TGF-beta-activated kinase 1 and MAP3K7-binding protein 2 [K04404]
* MAP3K9 (109565306): mitogen-activated protein kinase kinase kinase 9 isoform X1 [K04417; EC 2.7.11.25]
* MAP3K5 (109563980): mitogen-activated protein kinase kinase kinase 5 [K04426; EC 2.7.11.25]
* MAP3K7 (109563902): mitogen-activated protein kinase kinase kinase 7 [K04427; EC 2.7.11.25]
* MAP3K4 (109563601): mitogen-activated protein kinase kinase kinase 4 [K04428; EC 2.7.11.25]
* MAP2K4 (109573969): dual specificity mitogen-activated protein kinase kinase 4 [K04430; EC 2.7.12.2]
* MAP2K7 (109560948): dual specificity mitogen-activated protein kinase kinase 7 [K04431; EC 2.7.12.2]
* MAP2K3 (109574182): dual specificity mitogen-activated protein kinase kinase 3 [K04432; EC 2.7.12.2]
* MAPK8 (109553773): mitogen-activated protein kinase 8 isoform X1 [K04440; EC 2.7.11.24]
* MAPK10 (109560650): mitogen-activated protein kinase 10 isoform X1 [K04440; EC 2.7.11.24]
* MAPK9 (109561331): mitogen-activated protein kinase 9 isoform X1 [K04440; EC 2.7.11.24]
* MAPK14 (109577010): mitogen-activated protein kinase 14 isoform X1 [K04441; EC 2.7.11.24]
* MAPK13 (109577419): mitogen-activated protein kinase 13 [K04441; EC 2.7.11.24]
* JUN (109556235): transcription factor AP-1 [K04448]
* ATF2 (109566270): LOW QUALITY PROTEIN: cyclic AMP-dependent transcription factor ATF-2 [K04450]
* PPM1B (109566034): protein phosphatase 1B isoform X1 [K04461; EC 3.1.3.16]
* TLE6 (109561781): transducin-like enhancer protein 6 isoform X1 [K04497]
* TLE4 (109562982): transducin-like enhancer protein 4 isoform X1 [K04497]
* TLE1 (109562985): transducin-like enhancer protein 1 isoform X1 [K04497]
* TLE3 (109564187): transducin-like enhancer protein 3 [K04497]
* TLE7 (109573039): transducin-like enhancer protein 4 [K04497]
* 109555039: E3 ubiquitin-protein ligase SIAH1-like [K04506; EC 2.3.2.27]
* 109559268: E3 ubiquitin-protein ligase SIAH1-like [K04506; EC 2.3.2.27]
* SIAH1 (109572684): E3 ubiquitin-protein ligase SIAH1 isoform X1 [K04506; EC 2.3.2.27]
* TBL1X (109555593): transducin (beta)-like 1 [K04508]
* TBL1XR1 (109557929): F-box-like/WD repeat-containing protein TBL1XR1 isoform X1 [K04508]
* SOD2 (109564093): superoxide dismutase [Mn], mitochondrial [K04564; EC 1.15.1.1]
* BMP4 (109565174): bone morphogenetic protein 4 isoform X1 [K04662]
* SRC (109567428): proto-oncogene tyrosine-protein kinase Src [K05704; EC 2.7.10.2]
* 109555128: profilin-2-like [K05759]
* PFN2 (109559290): profilin-2 isoform X1 [K05759]
* PFN3 (109561903): LOW QUALITY PROTEIN: profilin-3 [K05759]
* PFN4 (109566339): profilin-4 [K05759]
* PFN1 (109573782): profilin-1 [K05759]
* SHC1 (109553931): SHC-transforming protein 1 isoform X1 [K06279]
* UBE2D1 (109552996): ubiquitin-conjugating enzyme E2 D1 isoform X1 [K06689; EC 2.3.2.23]
* UBE2D3 (109560294): ubiquitin-conjugating enzyme E2 D3 isoform X1 [K06689; EC 2.3.2.23]
* UBE2D2 (109562083): ubiquitin-conjugating enzyme E2 D2 isoform X1 [K06689; EC 2.3.2.23]
* 109576184: ubiquitin-conjugating enzyme E2 D4 isoform X1 [K06689; EC 2.3.2.23]
* 109570168: tyrosine-protein phosphatase non-receptor type 11-like [K07293; EC 3.1.3.48]
* PTPN11 (109570927): tyrosine-protein phosphatase non-receptor type 11 [K07293; EC 3.1.3.48]
* TEC (109560451): tyrosine-protein kinase Tec isoform X1 [K07364; EC 2.7.10.2]
* KRAS (109559581): GTPase KRas isoform X1 [K07827]
* NR2E1 (109563508): nuclear receptor subfamily 2 group E member 1 [K08545]
* CYLD (109572313): ubiquitin carboxyl-terminal hydrolase CYLD isoform X1 [K08601; EC 3.4.19.12]
* TNIK (109558162): TRAF2 and NCK-interacting protein kinase isoform X1 [K08840; EC 2.7.11.1]
* FRK (109563803): tyrosine-protein kinase FRK [K08892; EC 2.7.10.2]
* MEF2A (109575409): myocyte-specific enhancer factor 2A isoform X1 [K09260]
* TBX2 (109573744): LOW QUALITY PROTEIN: T-box transcription factor TBX2 [K10176]
* RASA3 (109567109): ras GTPase-activating protein 3 isoform X1 [K12380]
* DUOX1 (109564555): dual oxidase 1 [K13411; EC 1.6.3.1, 1.11.1.-]
* DUOX2 (109565168): dual oxidase 2 [K13411; EC 1.6.3.1, 1.11.1.-]
* BMPR1B (109560330): bone morphogenetic protein receptor type-1B isoform X1 [K13578; EC 2.7.11.30]
* XPO1 (109566195): exportin-1 [K14290]
* YWHAQ (109566402): 14-3-3 protein theta [K16197]
* YWHAB (109567473): 14-3-3 protein beta/alpha [K16197]
* YWHAZ (109568481): 14-3-3 protein zeta/delta [K16197]
* SPRY2 (109566895): protein sprouty homolog 2 [K17383]
* STRN (109565526): striatin 1/3/4 [K17608]
* STRN4 (109572600): striatin 1/3/4 [K17608]
* STRN3 (109575468): striatin 1/3/4 [K17608]
* KSR2 (109571544): kinase suppressor of Ras 2 [K18529; EC 2.7.11.1]
* RREB1 (109576757): LOW QUALITY PROTEIN: ras-responsive element-binding protein 1 [K20210]
* PROX1 (109570423): prospero homeobox protein 1 isoform X1 [K20211]
* IPO7 (109569594): importin-7 [K20223]
* CIC (109572432): LOW QUALITY PROTEIN: protein capicua homolog [K20225]
* DOK2 (109563097): docking protein 2 [K20234]
* SAMD10 (109567232): sterile alpha motif domain-containing protein 10/12 [K28209]
* SAMD12 (109568631): sterile alpha motif domain-containing protein 10/12 [K28209]

Name of this pathway: MAPK signaling pathway - fly - Bos indicus (zebu cattle)
KEGG pathway biu04013
Class: Environmental Information Processing > Signal transduction
